Trehalose biosynthesis in Arthrobacter pigmenti

Class: Glycan biosynthesis. Proteins placed by automatic annotation (unreviewed entries).

Member: alpha,alpha-trehalose-phosphate synthase (UDP-forming) (EC 2.4.1.15). Genes: BJ994_000354 (A0A846RDT1)
  D-glucose 6-phosphate + UDP-alpha-D-glucose = alpha,alpha-trehalose 6-phosphate + UDP + H(+) [RHEA:18889]
Member: trehalose-phosphatase (EC 3.1.3.12). Genes: BJ994_000353 (A0A846RMB5)
  alpha,alpha-trehalose 6-phosphate + H2O = alpha,alpha-trehalose + phosphate [RHEA:23420]
Other members. Genes: BJ994_002186 (A0A846RNC9)
